Transport, Inner Membrane in Pedobacter glucosidilyticus DSM 23534
Subsystem of EMBL GEMs Pedobacter glucosidilyticus DSM 23534, a genome-scale metabolic model of Pedobacter glucosidilyticus DSM 23534. It holds 81 reactions and 28 genes.
The model file names no subsystems; reactions are grouped by the subsystem or pathway that their identifiers have in BiGG, VMH, KEGG or MetaCyc, so a group may be only a fragment of its pathway.

reaction | equation | compartment | EC | gene rule | PMID
12DGR161tipp: 1,2 diacylglycerol transport via flipping (periplasm to cytoplasm, n-C16:1) | 1,2-Diacyl-sn-glycerol (dihexadec-9-enoyl, n-C16:1) [periplasm] => 1,2-Diacyl-sn-glycerol (dihexadec-9-enoyl, n-C16:1) [cytosol] | several | - | - | -
2AGPE140tipp: 2-Acyl-sn-glycero-3-phosphoethanolamine (n-C14:0) transporter via facilitated diffusion (periplasm) | 2-Acyl-sn-glycero-3-phosphoethanolamine (n-C14:0) [periplasm] => 2-Acyl-sn-glycero-3-phosphoethanolamine (n-C14:0) [cytosol] | several | - | - | -
2AGPE141tipp: 2-Acyl-sn-glycero-3-phosphoethanolamine (n-C14:1) transporter via facilitated diffusion (periplasm) | 2-Acyl-sn-glycero-3-phosphoethanolamine (n-C14:1) [periplasm] => 2-Acyl-sn-glycero-3-phosphoethanolamine (n-C14:1) [cytosol] | several | - | - | -
2AGPE161tipp: 2-Acyl-sn-glycero-3-phosphoethanolamine (n-C16:1) transporter via facilitated diffusion (periplasm) | 2-Acyl-sn-glycero-3-phosphoethanolamine (n-C16:1) [periplasm] => 2-Acyl-sn-glycero-3-phosphoethanolamine (n-C16:1) [cytosol] | several | - | - | -
2AGPE180tipp: 2-Acyl-sn-glycero-3-phosphoethanolamine (n-C18:0) transporter via facilitated diffusion (periplasm) | 2-Acyl-sn-glycero-3-phosphoethanolamine (n-C18:0) [periplasm] => 2-Acyl-sn-glycero-3-phosphoethanolamine (n-C18:0) [cytosol] | several | - | - | -
2AGPE181tipp: 2-Acyl-sn-glycero-3-phosphoethanolamine (n-C18:1) transporter via facilitated diffusion (periplasm) | 2-Acyl-sn-glycero-3-phosphoethanolamine (n-C18:1) [periplasm] => 2-Acyl-sn-glycero-3-phosphoethanolamine (n-C18:1) [cytosol] | several | - | - | -
2AGPG140tipp: 2-Acyl-sn-glycero-3-phosphoglycerol (n-C14:0) transporter via facilitated diffusion (periplasm) | 2-Acyl-sn-glycero-3-phosphoglycerol (n-C14:0) [periplasm] => 2-Acyl-sn-glycero-3-phosphoglycerol (n-C14:0) [cytosol] | several | - | - | -
2AGPG141tipp: 2-Acyl-sn-glycero-3-phosphoglycerol (n-C14:1) transporter via facilitated diffusion (periplasm) | 2-Acyl-sn-glycero-3-phosphoglycerol (n-C14:1) [periplasm] => 2-Acyl-sn-glycero-3-phosphoglycerol (n-C14:1) [cytosol] | several | - | - | -
2AGPG160tipp: 2-Acyl-sn-glycero-3-phosphoglycerol (n-C16:0) transporter via facilitated diffusion (periplasm) | 2-Acyl-sn-glycero-3-phosphoglycerol (n-C16:0) [periplasm] => 2-Acyl-sn-glycero-3-phosphoglycerol (n-C16:0) [cytosol] | several | - | - | -
2AGPG180tipp: 2-Acyl-sn-glycero-3-phosphoglycerol (n-C18:0) transporter via facilitated diffusion (periplasm) | 2-Acyl-sn-glycero-3-phosphoglycerol (n-C18:0) [periplasm] => 2-Acyl-sn-glycero-3-phosphoglycerol (n-C18:0) [cytosol] | several | - | - | -
2AGPG181tipp: 2-Acyl-sn-glycero-3-phosphoglycerol (n-C18:1) transporter via facilitated diffusion (periplasm) | 2-Acyl-sn-glycero-3-phosphoglycerol (n-C18:1) [periplasm] => 2-Acyl-sn-glycero-3-phosphoglycerol (n-C18:1) [cytosol] | several | - | - | -
3OXOADPt_pp: 3OXOADPt LPAREN pp RPAREN | H+ [periplasm] + 3-Oxoadipate [periplasm] <=> H+ [cytosol] + 3-Oxoadipate [cytosol] | several | - | WP_026902655.1 | -
4HOXPACt2pp: 4 hydroxyphenylacetate transport in via proton symport periplasm | H+ [periplasm] + 4-Hydroxyphenylacetate [periplasm] => H+ [cytosol] + 4-Hydroxyphenylacetate [cytosol] | several | - | WP_026902926.1 | -
ACt2rpp: Acetate reversible transport via proton symport (periplasm) | Acetate [periplasm] + H+ [periplasm] <=> Acetate [cytosol] + H+ [cytosol] | several | - | WP_026903108.1 | -
ALAALAabcpp: D-alanyl-D-alanine (DalaDala) transport via ABC system (periplasm) | ATP [cytosol] + H2O [cytosol] + D-Alanyl-D-alanine [periplasm] => ADP [cytosol] + D-Alanyl-D-alanine [cytosol] + H+ [cytosol] + Phosphate [cytosol] | several | - | - | -
ASO3t4pp: Arsenite transporter via sodium antiport (periplasm) | Arsenite [cytosol] + Sodium [periplasm] => Sodium [cytosol] + Arsenite [periplasm] | several | - | WP_026904112.1 | -
ASPt2_2pp: Aspartate transport via proton symport (2 H) (periplasm) | L-Aspartate [periplasm] + 2 H+ [periplasm] => L-Aspartate [cytosol] + 2 H+ [cytosol] | several | - | WP_026903108.1 | -
ASPt2pp: L-aspartate transport in via proton symport (periplasm) | L-Aspartate [periplasm] + H+ [periplasm] => L-Aspartate [cytosol] + H+ [cytosol] | several | - | WP_026903108.1 | -
BZt1pp: Benzoate transport in via proton symport (periplasm) | H+ [periplasm] + Benzoate [periplasm] => H+ [cytosol] + Benzoate [cytosol] | several | - | WP_026903108.1 | -
CO2tpp: CO2 transporter via diffusion (periplasm) | CO2 [periplasm] <=> CO2 [cytosol] | several | - | none (spontaneous) | -
CRNt2rpp: L-carnitine outward transport (H+ antiport) | L-Carnitine [periplasm] + H+ [periplasm] <=> L-Carnitine [cytosol] + H+ [cytosol] | several | - | WP_026902655.1 | -
CTBTabcpp: Crotonobetaine transport via ABC system (periplasm) | ATP [cytosol] + H2O [cytosol] + Crotonobetaine [periplasm] => ADP [cytosol] + Crotonobetaine [cytosol] + H+ [cytosol] + Phosphate [cytosol] | several | - | - | -
CTBTt2rpp: Cronobetaine outward transport (H+ antiport) | Crotonobetaine [periplasm] + H+ [periplasm] <=> Crotonobetaine [cytosol] + H+ [cytosol] | several | - | WP_026902655.1 | -
DALAt2pp: D-alanine transport in via proton symport (periplasm) | D-Alanine [periplasm] + H+ [periplasm] => D-Alanine [cytosol] + H+ [cytosol] | several | - | - | -
DARBt3ipp: D-arabinose transport via proton antiport (periplasm) | H+ [periplasm] + D Arabinose [cytosol] => H+ [cytosol] + D Arabinose [periplasm] | several | - | WP_026905034.1 | -
ETOHtrpp: Ethanol reversible transport via diffusion (periplasm) | Ethanol [periplasm] <=> Ethanol [cytosol] | several | - | none (spontaneous) | -
FE3Gabcpp: Iron (III) transport via ABC system (GTP) (periplasm) | GTP [cytosol] + H2O [cytosol] + Fe3+ [periplasm] => Fe3+ [cytosol] + GDP [cytosol] + H+ [cytosol] + Phosphate [cytosol] | several | - | - | -
FORtppi: Formate transport via diffusion (cytoplasm to periplasm) | Formate [cytosol] => Formate [periplasm] | several | - | - | -
OXFOt4pp: Oxalate:Formate antiporter (periplasm) | Formate [cytosol] + Oxalate [periplasm] <=> Oxalate [cytosol] + Formate [periplasm] | several | - | - | -
FUCtpp: L-fucose transport via proton symport (periplasm) | L-Fucose [periplasm] + H+ [periplasm] <=> L-Fucose [cytosol] + H+ [cytosol] | several | - | WP_026904758.1 or WP_026905095.1 | -
FUMt2_2pp: Fumarate transport via proton symport (2 H) (periplasm) | Fumarate [periplasm] + 2 H+ [periplasm] => Fumarate [cytosol] + 2 H+ [cytosol] | several | - | WP_026903108.1 | -
GALabcpp: D-galactose transport via ABC system (periplasm) | ATP [cytosol] + H2O [cytosol] + D-Galactose [periplasm] => ADP [cytosol] + D-Galactose [cytosol] + H+ [cytosol] + Phosphate [cytosol] | several | 3.6.3.17 | - | -
GALURt2rpp: D-galacturonate transport via proton symport, reversible (periplasm) | D-Galacturonate [periplasm] + H+ [periplasm] <=> D-Galacturonate [cytosol] + H+ [cytosol] | several | - | WP_026903708.1 | -
GLCURt2rpp: D-glucuronate transport via proton symport, reversible (periplasm) | D-Glucuronate [periplasm] + H+ [periplasm] <=> D-Glucuronate [cytosol] + H+ [cytosol] | several | - | WP_026903708.1 | -
GLUt2rpp: L-glutamate transport via proton symport, reversible (periplasm) | L-Glutamate [periplasm] + H+ [periplasm] <=> L-Glutamate [cytosol] + H+ [cytosol] | several | - | WP_026903108.1 | -
GLYBt2pp: Glycine betaine transport via proton symport (periplasm) | Glycine betaine [periplasm] + H+ [periplasm] => Glycine betaine [cytosol] + H+ [cytosol] | several | - | WP_026902655.1 | -
GLYC3Pt6pp: Glycerol-3-phosphate : phosphate antiporter (periplasm) | Phosphate [cytosol] + Glycerol 3-phosphate [periplasm] => Glycerol 3-phosphate [cytosol] + Phosphate [periplasm] | several | - | WP_026905379.1 | -
GLYCtpp: Glycerol transport via channel (periplasm) | Glycerol [cytosol] <=> Glycerol [periplasm] | several | - | none (spontaneous) | -
H2Otpp: H2O transport via diffusion (periplasm) | H2O [periplasm] <=> H2O [cytosol] | several | - | none (spontaneous) | -
H2tpp: Hydrogen transport diffusion (periplasm) | H2 [periplasm] <=> H2 [cytosol] | several | - | none (spontaneous) | -
INDOLEt2pp: Indole transport via proton symport, irreversible (periplasm) | H+ [cytosol] + Indole [cytosol] => H+ [periplasm] + Indole [periplasm] | several | - | WP_026903461.1 or (WP_026902802.1 and WP_026902803.1) or (WP_026902802.1 and WP_026903461.1) or (WP_026902802.1 and WP_026903461.1 and WP_026904163.1) | -
INOSTt4pp: Na+/myo-inositol symporter (periplasm) | Myo-Inositol [periplasm] + Sodium [periplasm] => Myo-Inositol [cytosol] + Sodium [cytosol] | several | - | WP_026905021.1 | -
K2L4Aabcpp: KDO(2)-lipid IV A transport via ABC system (periplasm) | ATP [cytosol] + H2O [cytosol] + KDO(2)-lipid IV(A) [cytosol] => ADP [cytosol] + H+ [cytosol] + Phosphate [cytosol] + KDO(2)-lipid IV(A) [periplasm] | several | - | WP_026904259.1 or WP_026905320.1 | -
LYXt2pp: L-Lyxose transport via proton symport (periplasm) | H+ [periplasm] + L-Lyxose [periplasm] => H+ [cytosol] + L-Lyxose [cytosol] | several | - | WP_026902927.1 | -
MALt2_2pp: Malate transport via proton symport (2 H) (periplasm) | 2 H+ [periplasm] + L-Malate [periplasm] => 2 H+ [cytosol] + L-Malate [cytosol] | several | - | WP_026903108.1 | -
MELIBt2pp: Melibiose transport in via symport (periplasm) | H+ [periplasm] + Melibiose [periplasm] => H+ [cytosol] + Melibiose [cytosol] | several | - | - | -
MEOHtrpp: Methanol reversible transport via diffusion (periplasm) | Methanol [periplasm] <=> Methanol [cytosol] | several | - | none (spontaneous) | -
NH4t4pp: Ammonium transport out via K+ antiport (periplasm) | Potassium [cytosol] + Ammonium [periplasm] => Ammonium [cytosol] + Potassium [periplasm] | several | - | WP_026903778.1 | -
NO3abcpp: Nitrate transport via ABC system (periplasm) | ATP [cytosol] + H2O [cytosol] + Nitrate [periplasm] => ADP [cytosol] + H+ [cytosol] + Nitrate [cytosol] + Phosphate [cytosol] | several | 3.6.3.26 | WP_036692087.1 and WP_081659202.1 | -
OAAt2_2pp: Oxaloacetate transport via proton symport 2 H  periplasm | 2 H+ [periplasm] + Oxaloacetate [periplasm] => 2 H+ [cytosol] + Oxaloacetate [cytosol] | several | - | WP_026903108.1 | -
OROTt2_2pp: Orotate transport via proton symport (2 H) (periplasm) | 2 H+ [periplasm] + Orotate [periplasm] => 2 H+ [cytosol] + Orotate [cytosol] | several | - | WP_026903108.1 | -
PA120abcpp: Phosphatidate transport via ABC system (n-C12:0, periplasm) | ATP [cytosol] + H2O [cytosol] + 1,2-didodecanoyl-sn-glycerol 3-phosphate [cytosol] => ADP [cytosol] + H+ [cytosol] + Phosphate [cytosol] + 1,2-didodecanoyl-sn-glycerol 3-phosphate [periplasm] | several | - | WP_026904259.1 or WP_026905320.1 | -
PA160abcpp: Phosphatidate transport via ABC system (n-C16:0, periplasm) | ATP [cytosol] + H2O [cytosol] + 1,2-dihexadecanoyl-sn-glycerol 3-phosphate [cytosol] => ADP [cytosol] + H+ [cytosol] + Phosphate [cytosol] + 1,2-dihexadecanoyl-sn-glycerol 3-phosphate [periplasm] | several | - | WP_026904259.1 or WP_026905320.1 | -
PA161abcpp: Phosphatidate transport via ABC system (n-C16:1, periplasm) | ATP [cytosol] + H2O [cytosol] + 1,2-dihexadec-9-enoyl-sn-glycerol 3-phosphate [cytosol] => ADP [cytosol] + H+ [cytosol] + Phosphate [cytosol] + 1,2-dihexadec-9-enoyl-sn-glycerol 3-phosphate [periplasm] | several | - | WP_026904259.1 or WP_026905320.1 | -
PACt3: Phenylacetic acid transport via sodium symport MSF | Sodium [periplasm] + Phenylacetic acid [periplasm] <=> Sodium [cytosol] + Phenylacetic acid [cytosol] | several | - | - | -
PE120abcpp: Phosphatidylethanolamine transport via ABC system (n-C12:0, periplasm) | ATP [cytosol] + H2O [cytosol] + Phosphatidylethanolamine (didodecanoyl, n-C12:0) [cytosol] => ADP [cytosol] + H+ [cytosol] + Phosphate [cytosol] + Phosphatidylethanolamine (didodecanoyl, n-C12:0) [periplasm] | several | - | WP_026904259.1 or WP_026904392.1 or WP_026905320.1 | -
PE140abcpp: Phosphatidylethanolamine transport via ABC system (n-C14:0, periplasm) | ATP [cytosol] + H2O [cytosol] + Phosphatidylethanolamine (ditetradecanoyl, n-C14:0) [cytosol] => ADP [cytosol] + H+ [cytosol] + Phosphate [cytosol] + Phosphatidylethanolamine (ditetradecanoyl, n-C14:0) [periplasm] | several | - | WP_026904259.1 or WP_026905320.1 | -
PE141abcpp: Phosphatidylethanolamine transport via ABC system (n-C14:1, periplasm) | ATP [cytosol] + H2O [cytosol] + Phosphatidylethanolamine (ditetradec-7-enoyl, n-C14:1) [cytosol] => ADP [cytosol] + H+ [cytosol] + Phosphate [cytosol] + Phosphatidylethanolamine (ditetradec-7-enoyl, n-C14:1) [periplasm] | several | - | WP_026904259.1 or WP_026905320.1 | -
PE160abcpp: Phosphatidylethanolamine transport via ABC system (n-C16:0, periplasm) | ATP [cytosol] + H2O [cytosol] + Phosphatidylethanolamine (dihexadecanoyl, n-C16:0) [cytosol] => ADP [cytosol] + H+ [cytosol] + Phosphate [cytosol] + Phosphatidylethanolamine (dihexadecanoyl, n-C16:0) [periplasm] | several | - | WP_026904259.1 or WP_026904392.1 or WP_026905320.1 | -
PE161abcpp: Phosphatidylethanolamine transport via ABC system (n-C16:1, periplasm) | ATP [cytosol] + H2O [cytosol] + Phosphatidylethanolamine (dihexadec-9enoyl, n-C16:1) [cytosol] => ADP [cytosol] + H+ [cytosol] + Phosphate [cytosol] + Phosphatidylethanolamine (dihexadec-9enoyl, n-C16:1) [periplasm] | several | - | WP_026904259.1 or WP_026904392.1 or WP_026905320.1 | -
PE180abcpp: Phosphatidylethanolamine transport via ABC system (n-C18:0, periplasm) | ATP [cytosol] + H2O [cytosol] + Phosphatidylethanolamine (dioctadecanoyl, n-C18:0) [cytosol] => ADP [cytosol] + H+ [cytosol] + Phosphate [cytosol] + Phosphatidylethanolamine (dioctadecanoyl, n-C18:0) [periplasm] | several | - | WP_026904259.1 or WP_026904392.1 or WP_026905320.1 | -
PE181abcpp: Phosphatidylethanolamine transport via ABC system (n-C18:1, periplasm) | ATP [cytosol] + H2O [cytosol] + Phosphatidylethanolamine (dioctadec-11-enoyl, n-C18:1) [cytosol] => ADP [cytosol] + H+ [cytosol] + Phosphate [cytosol] + Phosphatidylethanolamine (dioctadec-11-enoyl, n-C18:1) [periplasm] | several | - | WP_026904259.1 or WP_026904392.1 or WP_026905320.1 | -
PG141abcpp: Phosphatidylglycerol transport via ABC system (n-C14:1, periplasm) | ATP [cytosol] + H2O [cytosol] + Phosphatidylglycerol (ditetradec-7-enoyl, n-C14:1) [cytosol] => ADP [cytosol] + H+ [cytosol] + Phosphate [cytosol] + Phosphatidylglycerol (ditetradec-7-enoyl, n-C14:1) [periplasm] | several | - | WP_026904259.1 or WP_026905320.1 | -
PG160abcpp: Phosphatidylglycerol transport via ABC system (n-C16:0, periplasm) | ATP [cytosol] + H2O [cytosol] + Phosphatidylglycerol (dihexadecanoyl, n-C16:0) [cytosol] => ADP [cytosol] + H+ [cytosol] + Phosphate [cytosol] + Phosphatidylglycerol (dihexadecanoyl, n-C16:0) [periplasm] | several | - | WP_026904259.1 or WP_026905320.1 | -
PGP140abcpp: Phosphatidylglycerophosphate transport via ABC system (n-C14:0, periplasm) | ATP [cytosol] + H2O [cytosol] + Phosphatidylglycerophosphate (ditetradecanoyl, n-C14:0) [cytosol] => ADP [cytosol] + H+ [cytosol] + Phosphate [cytosol] + Phosphatidylglycerophosphate (ditetradecanoyl, n-C14:0) [periplasm] | several | - | WP_026904259.1 or WP_026905320.1 | -
PGP180abcpp: Phosphatidylglycerophosphate transport via ABC system (n-C18:0, periplasm) | ATP [cytosol] + H2O [cytosol] + Phosphatidylglycerophosphate (dioctadecanoyl, n-C18:0) [cytosol] => ADP [cytosol] + H+ [cytosol] + Phosphate [cytosol] + Phosphatidylglycerophosphate (dioctadecanoyl, n-C18:0) [periplasm] | several | - | WP_026904259.1 or WP_026904392.1 or WP_026905320.1 | -
PGP181abcpp: Phosphatidylglycerophosphate transport via ABC system (n-C18:1, periplasm) | ATP [cytosol] + H2O [cytosol] + Phosphatidylglycerophosphate (dioctadec-11-enoyl, n-C18:1) [cytosol] => ADP [cytosol] + H+ [cytosol] + Phosphate [cytosol] + Phosphatidylglycerophosphate (dioctadec-11-enoyl, n-C18:1) [periplasm] | several | - | WP_026904259.1 or WP_026904392.1 or WP_026905320.1 | -
PHEMEabcpp: Protoheme transport via ABC system (periplasm) | ATP [cytosol] + H2O [cytosol] + Protoheme [cytosol] => ADP [cytosol] + H+ [cytosol] + Phosphate [cytosol] + Protoheme [periplasm] | several | 3.6.3.41 | WP_026902522.1 and WP_026904718.1 and WP_026904791.1 | -
PPA_1pp: Inorganic diphosphatase (one proton translocation) (periplasm) | H2O [cytosol] + Diphosphate [cytosol] => 2 Phosphate [cytosol] + H+ [periplasm] | several | 3.6.1.1 | WP_026904344.1 | -
PPAt2pp: H+/Propionate symporter (periplasm) | H+ [periplasm] + Propionate (n-C3:0) [periplasm] => H+ [cytosol] + Propionate (n-C3:0) [cytosol] | several | - | - | -
PROt2rpp: L-proline reversible transport via proton symport (periplasm) | H+ [periplasm] + L-Proline [periplasm] <=> H+ [cytosol] + L-Proline [cytosol] | several | - | WP_026902655.1 | -
PTRCabcpp: Putrescine transport via ABC system (periplasm) | ATP [cytosol] + H2O [cytosol] + Putrescine [periplasm] => ADP [cytosol] + H+ [cytosol] + Phosphate [cytosol] + Putrescine [cytosol] | several | 3.6.3.31 | WP_036691719.1 | -
RMNtpp: L-rhamnose transport via proton symport (periplasm) | H+ [periplasm] + L-Rhamnose [periplasm] => H+ [cytosol] + L-Rhamnose [cytosol] | several | - | WP_026902927.1 | -
SALCHS4abcpp: Salmochelin S4 transport via ABC system periplasm | ATP [cytosol] + H2O [cytosol] + Salmochelin-S4 [cytosol] => ADP [cytosol] + H+ [cytosol] + Phosphate [cytosol] + Salmochelin-S4 [periplasm] | several | - | WP_026904471.1 | -
VALt2rpp: L-valine reversible transport via proton symport (periplasm) | H+ [periplasm] + L-Valine [periplasm] <=> H+ [cytosol] + L-Valine [cytosol] | several | - | - | -
ASO4rt2rpp: Arsenate reversible transport via symport (periplasm) | H+ [periplasm] + Arsenate [periplasm] <=> Arsenate [cytosol] + H+ [cytosol] | several | - | WP_026902824.1 | -
ASO4t4pp: Arsenate transporter via sodium antiport (periplasm) | Arsenate [cytosol] + Sodium [periplasm] => Sodium [cytosol] + Arsenate [periplasm] | several | - | WP_026904112.1 | -
CRNDt2rpp: D-carnitine outward transport (H+ antiport) | D-Carnitine [periplasm] + H+ [periplasm] <=> D-Carnitine [cytosol] + H+ [cytosol] | several | - | WP_026902655.1 | -
CRNt8pp: L-carnitine/D-carnitine antiporter (periplasm) | D-Carnitine [cytosol] + L-Carnitine [periplasm] => L-Carnitine [cytosol] + D-Carnitine [periplasm] | several | - | - | -
SUCCt2_2pp: Succinate transport via proton symport (2 H) (periplasm) | 2 H+ [periplasm] + Succinate [periplasm] => 2 H+ [cytosol] + Succinate [cytosol] | several | - | WP_026903108.1 | -
SUCCt3pp: Succinate transport out via proton antiport (periplasm) | Succinate [cytosol] + H+ [periplasm] => H+ [cytosol] + Succinate [periplasm] | several | - | - | -

Genes: WP_026902655.1, WP_026902926.1, WP_026903108.1, WP_026904112.1, WP_026902824.1, WP_026905034.1, WP_026904758.1, WP_026905095.1, WP_026903708.1, WP_026905379.1, WP_026903461.1, WP_026902802.1, WP_026902803.1, WP_026904163.1, WP_026905021.1, WP_026904259.1, WP_026905320.1, WP_026902927.1, WP_026903778.1, WP_036692087.1, WP_081659202.1, WP_026904392.1, WP_026902522.1, WP_026904718.1, WP_026904791.1, WP_026904344.1, WP_036691719.1, WP_026904471.1